LPS lipid A biosynthesis in Ligilactobacillus equi DPC 6820

Class: Bacterial outer membrane biogenesis. Proteins placed by automatic annotation (unreviewed entries).

Member: UDP-N-acetylglucosamine diphosphorylase (EC 2.7.7.23); glucosamine-1-phosphate N-acetyltransferase (EC 2.3.1.157). Genes: glmU (LEQ_0634, V7HVR0)
  N-acetyl-alpha-D-glucosamine 1-phosphate + UTP + H(+) = UDP-N-acetyl-alpha-D-glucosamine + diphosphate [RHEA:13509]
  alpha-D-glucosamine 1-phosphate + acetyl-CoA = N-acetyl-alpha-D-glucosamine 1-phosphate + CoA + H(+) [RHEA:13725]
